# Protein biosynthesis > organelle machinery > mitochondrial ribosome > large ribosomal subunit proteome > component mtRPL21

Organism: Ceratophyllum demersum
Source: MapMan bin assignment (PLAZA 5.0)

Genes assigned to this bin (2):
- CDE02G1739
- CDE08G1028

Identifier: 17.7.1.1.20
Parent bin: Protein biosynthesis > organelle machinery > mitochondrial ribosome > large ribosomal subunit proteome
